Cell wall organisation > Casparian strip formation
Zoysia japonica ssp. nagirizaki, MapMan bin assignment (PLAZA 5.0)

Identifier: 21.10
Parent bin: Cell wall organisation
Child terms with annotated genes: Cell wall organisation > Casparian strip formation > regulatory protein (MYB36) (5); Cell wall organisation > Casparian strip formation > regulatory protein (ESB1) (2); Cell wall organisation > Casparian strip formation > lignin polymerization scaffold protein (CASP) (5)

Cell wall organisation > Casparian strip formation > regulatory protein (MYB36) (5):
Zjn_sc00110.1.g00870.1.am.mk, Zjn_sc00066.1.g02470.1.sm.mk, Zjn_sc00089.1.g00380.1.am.mk, Zjn_sc00007.1.g02620.1.sm.mkhc, Zjn_sc05675.1.g00010.1.sm.mk

Cell wall organisation > Casparian strip formation > regulatory protein (ESB1) (2):
Zjn_sc00003.1.g04470.1.am.mk Zjn_sc00011.1.g04690.1.sm.mk

Cell wall organisation > Casparian strip formation > lignin polymerization scaffold protein (CASP) (5):
- Zjn_sc00007.1.g04980.1.am.mk
- Zjn_sc00150.1.g00800.1.sm.mk
- Zjn_sc00058.1.g00840.1.am.mk
- Zjn_sc00023.1.g06890.1.am.mk
- Zjn_sc00071.1.g00120.1.am.mk
